ABC transporters - Mucilaginibacter sp. cycad4
KEGG pathway muy02010
Organism: Mucilaginibacter sp. cycad4 (Prokaryotes > Bacteria > Bacteroidota > Mucilaginibacter)
The steps and any description are KEGG's general ones. This genome's genes are matched to them by orthology.
Class: Environmental Information Processing > Membrane transport

The ATP-binding cassette (ABC) transporters form one of the largest known protein families, and are widespread in bacteria, archaea, and eukaryotes. They couple ATP hydrolysis to active transport of a wide variety of substrates such as ions, sugars, lipids, sterols, peptides, proteins, and drugs. The structure of a prokaryotic ABC transporter usually consists of three components; typically two integral membrane proteins each having six transmembrane segments, two peripheral proteins that bind and hydrolyze ATP, and a periplasmic (or lipoprotein) substrate-binding protein. Many of the genes for the three components form operons as in fact observed in many bacterial and archaeal genomes. On the other hand, in a typical eukaryotic ABC transporter, the membrane spanning protein and the ATP-binding protein are fused, forming a multi-domain protein with the membrane-spanning domain (MSD) and the nucleotide-binding domain (NBD).

Interactions and regulation (reference wiring, genes placed by orthology)
Orthophosphoric monoester is linked to the complex of SNE26_03210 [phnC] + phnE + SNE26_03195 [phnD]/SNE26_03200 [phnD]/SNE26_03205 [phnD] (relation type not given).
Lipopolysaccharide is linked to the complex of SNE26_20140 [wzt] + SNE26_20135 [wzm] (relation type not given).
Molybdate is linked to the complex of SNE26_12155 [modF] + SNE26_23170 [modC] + modB + modA (relation type not given).
Lipoprotein is linked to the complex of SNE26_15145 [lolD] + SNE26_01115 [lolC_E_F]/SNE26_22685 [lolC_E_F] (relation type not given).
Lipopolysaccharide is linked to the complex of lptB/SNE26_15185 [lptB] + SNE26_04360 [lptG] + SNE26_21500 [lptF] (relation type not given).
Heme is linked to the complex of SNE26_13445 [ccmB] + ccsA (relation type not given).
Betaine/Choline/L-Proline is linked to the complex of SNE26_22090 [opuA] + SNE26_22085 [opuC] (relation type not given).
Phospholipid is linked to the complex of SNE26_16445 [mlaF]/SNE26_23235 [mlaF]/SNE26_28580 [mlaF] + SNE26_16440 [mlaE]/SNE26_23240 [mlaE]/SNE26_28585 [mlaE] + SNE26_06280 [mlaD]/SNE26_16450 [mlaD]/SNE26_23230 [mlaD] (relation type not given).

Genes
SNE26_00080: ABC transporter ATP-binding protein [K11085; EC 7.5.2.6]
SNE26_01115: ABC transporter permease [K09808]
SNE26_01300: ABC transporter ATP-binding protein [K18889]
SNE26_03195: phosphate/phosphite/phosphonate ABC transporter substrate-binding protein [K02044]
SNE26_03200: phosphate/phosphite/phosphonate ABC transporter substrate-binding protein [K02044]
SNE26_03205: phosphate/phosphite/phosphonate ABC transporter substrate-binding protein [K02044]
SNE26_03210: phosphonate ABC transporter ATP-binding protein [K02041; EC 7.3.2.2]
phnE (SNE26_03215): (GenBank) phosphonate ABC transporter, permease protein PhnE [K02042]
phnE (SNE26_03220): (GenBank) phosphonate ABC transporter, permease protein PhnE [K02042]
SNE26_04360: LptF/LptG family permease [K11720]
SNE26_04490: ATP-binding cassette domain-containing protein [K09812]
SNE26_06280: MlaD family protein [K02067]
SNE26_06960: ABC transporter ATP-binding protein [K18889]
SNE26_06965: ABC transporter ATP-binding protein [K18888]
SNE26_12155: ATP-binding cassette domain-containing protein [K05776]
ccsA (SNE26_13415): (GenBank) cytochrome c biogenesis protein CcsA [K02195]
SNE26_13445: heme exporter protein CcmB [K02194]
SNE26_15145: ABC transporter ATP-binding protein [K09810; EC 7.6.2.-]
SNE26_15185: ATP-binding cassette domain-containing protein [K06861; EC 7.5.2.5]
SNE26_16440: ABC transporter permease [K02066]
SNE26_16445: ATP-binding cassette domain-containing protein [K02065]
SNE26_16450: MlaD family protein [K02067]
SNE26_20135: ABC transporter permease [K09690]
SNE26_20140: ABC transporter ATP-binding protein [K09691; EC 7.5.2.14]
SNE26_21500: LptF/LptG family permease [K07091]
SNE26_22085: ABC transporter permease/substrate-binding protein [K05845, K05846]
SNE26_22090: ABC transporter ATP-binding protein [K05847; EC 7.6.2.9]
SNE26_22685: FtsX-like permease family protein [K09808]
modA (SNE26_23160): (GenBank) molybdate ABC transporter substrate-binding protein [K02020]
modB (SNE26_23165): (GenBank) molybdate ABC transporter permease subunit [K02018]
SNE26_23170: ATP-binding cassette domain-containing protein [K02017; EC 7.3.2.5]
SNE26_23230: MlaD family protein [K02067]
SNE26_23235: ATP-binding cassette domain-containing protein [K02065]
SNE26_23240: ABC transporter permease [K02066]
SNE26_23505: lantibiotic transport system ATP-binding protein [K20490]
SNE26_26055: permease-like cell division protein FtsX [K09811]
SNE26_26065: ABC transporter ATP-binding protein [K18890]
SNE26_27030: ATP-binding cassette domain-containing protein [K20459]
SNE26_27035: ABC transporter permease [K20461]
SNE26_28580: ATP-binding cassette domain-containing protein [K02065]
SNE26_28585: ABC transporter permease [K02066]
lptB (SNE26_29170): (GenBank) LPS export ABC transporter ATP-binding protein [K06861; EC 7.5.2.5]

Compounds on the reference map, across all species
Orthophosphate; L-Glutamate; D-Glucose; Heme; Manganese; Glycine; Zinc cation; L-Alanine; L-Lysine; L-Aspartate; Glutathione; Sulfate; L-Arginine; L-Glutamine; L-Serine; Copper; L-Ornithine; L-Phenylalanine; Urea; Nitrite; Sucrose; sn-Glycerol 3-phosphate; D-Fructose; Oligopeptide; Dipeptide; Choline; Glycerol; Biotin; D-Ribose; L-Leucine; Putrescine; L-Histidine; myo-Inositol; N-Acetyl-D-glucosamine; L-Proline; L-Amino acid; D-Mannose; Cobalt ion; D-Xylose; L-Valine; Cellobiose; L-Threonine; Maltose; Adenosine; Lactose; Nitrate; Taurine; Riboflavin; L-Arabinose; HCO3-; Nickel; Inosine; Uridine; Spermidine; Thiosulfate; Deoxyguanosine; D-Galacturonate; Lipopolysaccharide; Thiamine; Xylitol; Guanosine; Mannitol; L-Isoleucine; 5-Aminolevulinate; Pectate; Cytidine; Carnitine; L-Cystine; Raffinose; Erythritol; Deoxyuridine; Deoxyadenosine; Betaine; D-Sorbitol; D-Methionine; Phospholipid; Deoxycytidine; Choline sulfate; Cyclomaltodextrin; alpha,alpha-Trehalose; Orthophosphoric monoester; Hydroxyproline; Inositol 1-phosphate; 4-Trimethylammoniobutanoate; 4-Amino-5-hydroxymethyl-2-methylpyrimidine; Sodium cation; Cyanate; D-Allose; Phthalate; Xylobiose; Bacitracin; Chitobiose; Nopaline; D-Rhamnose; Xanthosine; Lipoprotein; Maltotriose; Maltodextrin; Oleandomycin; Isomaltotriose; Digalacturonate; 2-Aminoethylphosphonate; Galactose oligosaccharide; Methyl beta-D-galactoside; (E)-4-(Trimethylammonio)but-2-enoate; Octopine; Ciprofloxacin; Melibiose; Deoxyinosine; Vitamin B12; Fe(III)hydroxamate; Fe(III)dicitrate; Fe-enterobactin; Molybdate; Norfloxacin; Capsular polysaccharide; Lipo-oligosaccharide; Teichoic acid; Hemine; Sparfloxacin; Moxifloxacin; Polymyxin B; Colistin sulfate; Fe2+; Fe3+; Alkanesulfonate; Coelichelin; AI-2; Mannopine; Nickel(2+); N-Formyl-4-amino-5-aminomethyl-2-methylpyrimidine; alpha-1,5-L-Arabinobiose; alpha-1,5-L-Arabinotriose; alpha-1,5-L-Arabinotetraose; Aldotetraouronic acid; Tungstate; D-Galactofuranose; S-Methyl-L-cysteine; Maltotetraose
